L-histidine degradation into L-glutamate in Thermogemmata fonticola

Class: Amino-acid degradation. Proteins placed by automatic annotation (unreviewed entries).

Sub-pathway: N-formimidoyl-L-glutamate from L-histidine
Step 1 of 3: histidine ammonia-lyase (EC 4.3.1.3). Genes: hutH (H0921_12930, A0A7V9ACI2)
  L-histidine = trans-urocanate + NH4(+) [RHEA:21232]
